Purine catabolism in Campylobacter ureolyticus UMB0112
Subsystem of AGORA2 Campylobacter ureolyticus UMB0112, a genome-scale metabolic model of Campylobacter ureolyticus UMB0112, version 2.01. It holds 7 reactions and 3 genes.

reaction | equation | compartment | EC | gene rule | PMID
5AIZCDC: 5aizc decarboxylase | 5-amino-1-(5-phospho-D-ribosyl)imidazole-4-carboxylate + H+ => 5-amino-1-(5-phospho-D-ribosyl)imidazole + CO2 | cytosol | 4.1.1.21 | (CYJ41_RS00700 and unknown gene) or CYJ41_RS00700 | -
PUNP2: Purine-Nucleoside Phosphorylase (Deoxyadenosine) | 2-deoxyadenosine + phosphate <=> 2-Deoxy-D-ribose 1-phosphate + Adenine | cytosol | 2.4.2.1 | CYJ41_RS04660 | -
PUNP4: Purine-Nucleoside Phosphorylase (Deoxyguanosine) | Deoxyguanosine + phosphate <=> 2-Deoxy-D-ribose 1-phosphate + Guanine | cytosol | 2.4.2.1, 2.4.2.4 | CYJ41_RS04660 | -
PUNP6: Purine-Nucleoside Phosphorylase (Deoxyinosine) | Deoxyinosine + phosphate <=> 2-Deoxy-D-ribose 1-phosphate + Hypoxanthine | cytosol | 2.4.2.1, 2.4.2.4 | CYJ41_RS04660 | -
PUNP5: Purine-Nucleoside Phosphorylase (Inosine) | Inosine + phosphate <=> Hypoxanthine + alpha-D-Ribose 1-phosphate | cytosol | 2.4.2.1, 2.4.2.15 | CYJ41_RS04660 | -
PUNP3: Purine-Nucleoside Phosphorylase (Guanosine) | Guanosine + phosphate <=> Guanine + alpha-D-Ribose 1-phosphate | cytosol | 2.4.2.1, 2.4.2.15 | CYJ41_RS04660 | -
XPPTr: Xanthine phosphoribosyltransferase, reversible | Diphosphate + Xanthosine 5-phosphate <=> 5-Phospho-alpha-D-ribose 1-diphosphate + Xanthine | cytosol | 2.4.2.22, 2.4.2.8 | CYJ41_RS02640 | -